Organism: Barnesiella intestinihominis YIT 11860. Proteins placed by automatic annotation (unreviewed entries).

Sub-pathway: AMP from ADP
Step 1 of 1: adenylate kinase (EC 2.7.4.3). Genes: adk (HMPREF9448_00933, K0X124)
  AMP + ATP = 2 ADP [RHEA:12973]

Sub-pathway: AMP from adenine
Step 1 of 1: adenine phosphoribosyltransferase (EC 2.4.2.7). Genes: apt (HMPREF9448_02650, K0WRE3)
  AMP + diphosphate = 5-phospho-alpha-D-ribose 1-diphosphate + adenine [RHEA:16609]

Pathway: AMP biosynthesis via salvage pathway (purine metabolism) in Barnesiella intestinihominis YIT 11860.
